A KEGG organism pathway
Organism: Methanobacterium ferruginis (Prokaryotes > Archaea > Methanobacteriota > Methanobacterium)
Genes are placed on KEGG's reference pathway by orthology. The organism may not use every step.
Only part of this genome's gene assignments is listed here.

[Reaction sequence 1]
1) L-Aspartate => 4-Phospho-L-aspartate. ATP + L-Aspartate <=> ADP + 4-Phospho-L-aspartate (R00480, EC 2.7.2.4). Catalysed by aspartate kinase: GCM10025860_18100.
2) 4-Phospho-L-aspartate => L-Aspartate 4-semialdehyde. L-Aspartate 4-semialdehyde + Orthophosphate + NADP+ <=> 4-Phospho-L-aspartate + NADPH + H+ (R02291, EC 1.2.1.11). Catalysed by aspartate-semialdehyde dehydrogenase: GCM10025860_18140.
3) L-Aspartate 4-semialdehyde => L-2,4-Diaminobutanoate. L-Glutamate + L-Aspartate 4-semialdehyde <=> 2-Oxoglutarate + L-2,4-Diaminobutanoate (R06977, EC 2.6.1.76). Catalysed by diaminobutyrate-2-oxoglutarate transaminase: ectB (GCM10025860_05090).
4) L-2,4-Diaminobutanoate => N(gamma)-Acetyldiaminobutyrate. L-2,4-Diaminobutanoate + Acetyl-CoA <=> N(gamma)-Acetyldiaminobutyrate + CoA (R06978, EC 2.3.1.178). Catalysed by L-2,4-diaminobutyric acid acetyltransferase: ectA (GCM10025860_05080).
5) N(gamma)-Acetyldiaminobutyrate => Ectoine. N(gamma)-Acetyldiaminobutyrate <=> H2O + Ectoine (R06979, EC 4.2.1.108). Catalysed by L-ectoine synthase: ectC (GCM10025860_05100).

[Reaction sequence 2 (genes listed for only part of it)]
1) L-Aspartate => 4-Phospho-L-aspartate. Reaction R00480 (GCM10025860_18100), as in step 1 of reaction sequence 1.
2) 4-Phospho-L-aspartate => L-Aspartate 4-semialdehyde. Reaction R02291 (GCM10025860_18140), as in step 2 of reaction sequence 1.
3) L-Aspartate 4-semialdehyde <=> L-Homoserine. L-Homoserine + NAD+ <=> L-Aspartate 4-semialdehyde + NADH + H+ (R01773, EC 1.1.1.3). Catalysed by homoserine dehydrogenase: GCM10025860_03870, GCM10025860_19000. Alternatively: L-Homoserine + NADP+ <=> L-Aspartate 4-semialdehyde + NADPH + H+ (R01775, EC 1.1.1.3). Catalysed by homoserine dehydrogenase: GCM10025860_03870, GCM10025860_19000.
4) L-Homoserine => O-Phospho-L-homoserine. Reaction R01771.
5) O-Phospho-L-homoserine => L-Threonine. Reaction R01466.

[Reaction sequence 3 (genes listed for only part of it)]
1) 3-Phospho-D-glycerate <=> 3-Phosphonooxypyruvate. 3-Phospho-D-glycerate + NAD+ <=> 3-Phosphonooxypyruvate + NADH + H+ (R01513, EC 1.1.1.95). Catalysed by D-3-phosphoglycerate dehydrogenase / 2-oxoglutarate reductase: GCM10025860_01280.
2) 3-Phosphonooxypyruvate <=> O-Phospho-L-serine. Reaction R04173.
3) O-Phospho-L-serine => L-Serine. O-Phospho-L-serine + H2O <=> L-Serine + Orthophosphate (R00582, EC 3.1.3.3). Catalysed by phosphoserine phosphatase: GCM10025860_11540.

[Further reactions]
Glycine <=> L-Serine. 5,10-Methylenetetrahydrofolate + Glycine + H2O <=> Tetrahydrofolate + L-Serine (R00945, EC 2.1.2.1). Catalysed by glycine hydroxymethyltransferase: GCM10025860_06180.
Dihydrolipoylprotein => Lipoylprotein. Dihydrolipoylprotein + NAD+ <=> Lipoylprotein + NADH + H+ (R03815, EC 1.8.1.4). Catalysed by dihydrolipoyl dehydrogenase: GCM10025860_11330.
2-Phospho-D-glycerate <=> 3-Phospho-D-glycerate (R01518, EC 5.4.2.12). Catalysed by 2,3-bisphosphoglycerate-independent phosphoglycerate mutase: GCM10025860_13010, GCM10025860_18990.

The pathway described above: Glycine, serine and threonine metabolism - Methanobacterium ferruginis
KEGG pathway mfeg00260
Class: Metabolism > Amino acid metabolism

[Modules complete in this genome]
Ectoine biosynthesis, aspartate => ectoine (M00033)
